Organism: Triticum dicoccoides
Source: MapMan bin assignment (PLAZA 5.0)

Catalytic protein (4):
- LOC119289304 (protein ECERIFERUM 26-like)
- LOC119294515 (protein ECERIFERUM 26-like)
- LOC119356238 (protein ECERIFERUM 26-like)
- LOC119365406 (protein ECERIFERUM 26-like)

MapMan bin: Lipid metabolism > fatty acid biosynthesis > endoplasmic reticulum-localized fatty acid elongase (FAE) system > very long chain fatty acid elongation
Identifier: 5.1.6.2
Parent bin: Lipid metabolism > fatty acid biosynthesis > endoplasmic reticulum-localized fatty acid elongase (FAE) system
Child terms with annotated genes: Lipid metabolism > fatty acid biosynthesis > endoplasmic reticulum-localized fatty acid elongase (FAE) system > very long chain fatty acid elongation > catalytic protein (CER2) (4)
